Organism: Avicennia marina
Source: MapMan bin assignment (PLAZA 5.0)

Sucrose (55):
MSTRG.25457, MSTRG.6023, MSTRG.26349, MSTRG.8991, MSTRG.1282, MSTRG.17878, MSTRG.22635, MSTRG.25165, MSTRG.23618, MSTRG.21361, MSTRG.4234, MSTRG.13610, MSTRG.5981, MSTRG.1359, MSTRG.12679, MSTRG.5151, MSTRG.21645, MSTRG.5811, MSTRG.11548, MSTRG.19551, MSTRG.19428, MSTRG.18447, MSTRG.4754, MSTRG.3676, MSTRG.8818,
MSTRG.1539, MSTRG.18309, MSTRG.19233, MSTRG.3674, MSTRG.20625, MSTRG.8562, MSTRG.17614, MSTRG.17719, MSTRG.5430, MSTRG.15850, MSTRG.2147, MSTRG.26590, MSTRG.18136, MSTRG.17221, MSTRG.10352, MSTRG.21755, MSTRG.19273, MSTRG.19325, MSTRG.5862, MSTRG.26498, MSTRG.20779, MSTRG.9760, MSTRG.8428, MSTRG.686, MSTRG.16862,
MSTRG.15816, MSTRG.22004, MSTRG.27188, MSTRG.127, MSTRG.5860

Gluconeogenesis (8):
MSTRG.10030, MSTRG.10031, MSTRG.13160, MSTRG.1359, MSTRG.14649, MSTRG.26855, MSTRG.3502, MSTRG.3971

Fermentation (15):
MSTRG.12085, MSTRG.18992, MSTRG.22384, MSTRG.22385, MSTRG.23111, MSTRG.23115, MSTRG.23116, MSTRG.24187, MSTRG.24191, MSTRG.25334, MSTRG.26823, MSTRG.5561, MSTRG.602, MSTRG.7390, MSTRG.7890

Plastidial glycolysis (18):
MSTRG.27058, MSTRG.4500, MSTRG.13562, MSTRG.16096, MSTRG.5422, MSTRG.22137, MSTRG.2204, MSTRG.1974, MSTRG.23331, MSTRG.8690, MSTRG.20042, MSTRG.23367, MSTRG.24473, MSTRG.13080, MSTRG.5428, MSTRG.9573, MSTRG.14560, MSTRG.9942

Nucleotide sugar biosynthesis (83):
MSTRG.10104 MSTRG.10278 MSTRG.10465 MSTRG.11014 MSTRG.11265 MSTRG.11429 MSTRG.11818 MSTRG.11917 MSTRG.12064 MSTRG.12267 MSTRG.12268 MSTRG.12857 MSTRG.13454 MSTRG.13812 MSTRG.13831 MSTRG.13888 MSTRG.1402 MSTRG.14254 MSTRG.14986 MSTRG.15455 MSTRG.16294 MSTRG.16320 MSTRG.17008 MSTRG.17177 MSTRG.17407
MSTRG.17740 MSTRG.1804 MSTRG.18151 MSTRG.18607 MSTRG.18716 MSTRG.1903 MSTRG.19113 MSTRG.19260 MSTRG.19391 MSTRG.19471 MSTRG.19669 MSTRG.1970 MSTRG.20559 MSTRG.20747 MSTRG.21074 MSTRG.21634 MSTRG.22617 MSTRG.22973 MSTRG.2300 MSTRG.23415 MSTRG.23861 MSTRG.23893 MSTRG.23977 MSTRG.25350 MSTRG.25546
MSTRG.25683 MSTRG.25768 MSTRG.26247 MSTRG.264 MSTRG.26747 MSTRG.26748 MSTRG.27181 MSTRG.27363 MSTRG.2978 MSTRG.3014 MSTRG.3138 MSTRG.3285 MSTRG.3348 MSTRG.349 MSTRG.4245 MSTRG.4608 MSTRG.5697 MSTRG.6032 MSTRG.6169 MSTRG.6173 MSTRG.6608 MSTRG.7540 MSTRG.7570 MSTRG.760 MSTRG.7601
MSTRG.771 MSTRG.7740 MSTRG.8282 MSTRG.8811 MSTRG.9333 MSTRG.9589 MSTRG.9662 MSTRG.9798

Starch (51):
MSTRG.577, MSTRG.11610, MSTRG.666, MSTRG.9454, MSTRG.979, MSTRG.7915, MSTRG.19239, MSTRG.24867, MSTRG.674, MSTRG.15748, MSTRG.15989, MSTRG.15326, MSTRG.8899, MSTRG.24282, MSTRG.10053, MSTRG.10004, MSTRG.12672, MSTRG.22693, MSTRG.24194, MSTRG.7110, MSTRG.27497, MSTRG.20072, MSTRG.22176, MSTRG.24020, MSTRG.23632,
MSTRG.27509, MSTRG.14842, MSTRG.3241, MSTRG.22381, MSTRG.22434, MSTRG.7832, MSTRG.5953, MSTRG.7208, MSTRG.26180, MSTRG.16213, MSTRG.4192, MSTRG.7756, MSTRG.5817, MSTRG.25284, MSTRG.5199, MSTRG.6733, MSTRG.14452, MSTRG.9122, MSTRG.23580, MSTRG.3954, MSTRG.116, MSTRG.1111, MSTRG.27023, MSTRG.23895, MSTRG.7822,
MSTRG.1347

Trehalose (15):
MSTRG.6693, MSTRG.24468, MSTRG.14255, MSTRG.23334, MSTRG.8676, MSTRG.24856, MSTRG.2561, MSTRG.24857, MSTRG.3791, MSTRG.8819, MSTRG.14985, MSTRG.27189, MSTRG.24968, MSTRG.7449, MSTRG.22143

Oligosaccharide (14):
MSTRG.13366, MSTRG.15525, MSTRG.18077, MSTRG.18088, MSTRG.19870, MSTRG.21701, MSTRG.2400, MSTRG.24032, MSTRG.26118, MSTRG.26434, MSTRG.27924, MSTRG.6436, MSTRG.7031, MSTRG.7904

Sorbitol (2):
MSTRG.27143, MSTRG.20019

Mannose (7):
MSTRG.13763, MSTRG.15298, MSTRG.20019, MSTRG.2154, MSTRG.23577, MSTRG.3568, MSTRG.9171

Galactose (2):
MSTRG.21761, MSTRG.24826

Ribose (1):
MSTRG.6697

Oxidative pentose phosphate pathway (22):
MSTRG.27918, MSTRG.15552, MSTRG.3084, MSTRG.8622, MSTRG.2189, MSTRG.8023, MSTRG.1827, MSTRG.20740, MSTRG.13453, MSTRG.13869, MSTRG.20443, MSTRG.2961, MSTRG.480, MSTRG.449, MSTRG.14919, MSTRG.8538, MSTRG.3263, MSTRG.8058, MSTRG.17175, MSTRG.23848, MSTRG.24068, MSTRG.2284

MapMan bin: Carbohydrate metabolism
Identifier: 3
Child terms with annotated genes: Carbohydrate metabolism > sucrose metabolism (55); Carbohydrate metabolism > gluconeogenesis (8); Carbohydrate metabolism > fermentation (15); Carbohydrate metabolism > plastidial glycolysis (18); Carbohydrate metabolism > nucleotide sugar biosynthesis (83); Carbohydrate metabolism > starch metabolism (51); Carbohydrate metabolism > trehalose metabolism (15); Carbohydrate metabolism > oligosaccharide metabolism (14); Carbohydrate metabolism > sorbitol metabolism (2); Carbohydrate metabolism > mannose metabolism (7); Carbohydrate metabolism > galactose metabolism (2); Carbohydrate metabolism > ribose metabolism (1); Carbohydrate metabolism > oxidative pentose phosphate pathway (22)
